MapMan bin: Lipid metabolism > glycerolipid metabolism > phosphatidate biosynthesis > plastidial phosphatidate biosynthesis > dihydroxyacetone phosphate reductase (SFD1)
Species: Physcomitrium patens
Database: MapMan bin assignment (MapMan store resource 542)
Identifier: 5.2.1.1.1
Parent bin: Lipid metabolism > glycerolipid metabolism > phosphatidate biosynthesis > plastidial phosphatidate biosynthesis

Genes assigned to this bin (2):
- pp3c1_10090v3.1
- pp3c2_32750v3.1
